Organism: Brachypodium stacei
Source: PlantRegMap
Method: promoter motif matches that lie in conserved elements or pass the FunTFBS conservation filter

Targets with a functional binding site (FunTFBS) (70):
Brast09G126600, Brast08G117500, Brast02G130600, Brast02G304200, Brast01G012600, Brast01G214600, Brast04G319500, Brast03G140800, Brast05G242200, Brast08G192500, Brast02G084500, Brast05G012600, Brast07G029600, Brast03G215000, Brast04G007000, Brast06G136500, Brast06G007300, Brast03G097100, Brast10G149800, Brast02G191600, Brast09G205200, Brast01G097600, Brast03G039200, Brast04G019400, Brast02G013400,
Brast02G046200, Brast08G064500, Brast02G268600, Brast10G107500, Brast08G067400, Brast02G202100, Brast05G204500, Brast07G073700, Brast03G227900, Brast02G309800, Brast09G148900, Brast05G264800, Brast02G225300, Brast06G215800, Brast04G034200, Brast09G096800, Brast10G012500, Brast02G052300, Brast02G158000, Brast03G046100, Brast07G088800, Brast02G345000, Brast07G033500, Brast04G039300, Brast10G033800,
Brast02G246100, Brast07G073600, Brast04G040000, Brast09G201200, Brast09G035100, Brast01G027800, Brast01G034600, Brast03G122500, Brast02G161700, Brast05G165200, Brast10G008900, Brast04G123300, Brast01G238000, Brast10G069300, Brast06G108700, Brast05G132700, Brast03G313100, Brast07G002800, Brast04G093900, Brast04G094500

Targets with a motif in a conserved element (122):
Brast01G053800, Brast04G025300, Brast08G230800, Brast06G236900, Brast05G055000, Brast07G095100, Brast03G133800, Brast06G133200, Brast01G234900, Brast08G041700, Brast04G025400, Brast02G333100, Brast01G193900, Brast04G081600, Brast05G003900, Brast08G125300, Brast06G230500, Brast07G162400, Brast04G082800, Brast04G052900, Brast06G084300, Brast05G151300, Brast10G023000, Brast01G070800, Brast08G005600,
Brast01G197800, Brast02G304300, Brast03G080600, Brast07G127500, Brast09G233100, Brast03G309800, Brast02G047800, Brast07G116700, Brast09G075800, Brast01G340000, Brast06G151900, Brast02G103100, Brast01G338000, Brast06G019900, Brast05G065100, Brast08G115300, Brast03G017200, Brast08G130700, Brast06G227400, Brast08G104700, Brast01G051200, Brast03G119800, Brast04G192500, Brast06G152200, Brast06G044400,
Brast09G155600, Brast04G156500, Brast05G218400, Brast09G059900, Brast05G211000, Brast08G003700, Brast04G068100, Brast04G249200, Brast05G093100, Brast07G196600, Brast01G205500, Brast01G323400, Brast04G063500, Brast02G157300, Brast02G279200, Brast07G168500, Brast02G345500, Brast01G210900, Brast07G120800, Brast04G282900, Brast07G004300, Brast04G340100, Brast05G069000, Brast10G118000, Brast02G301900,
Brast09G130800, Brast04G189100, Brast09G069500, Brast06G244700, Brast03G047100, Brast05G003300, Brast02G080900, Brast05G176600, Brast09G174500, Brast01G285100, Brast03G184600, Brast02G259000, Brast05G119700, Brast02G077500, Brast04G035500, Brast08G127600, Brast05G146900, Brast07G037000, Brast01G085700, Brast02G055500, Brast04G176300, Brast07G222700, Brast08G194700, Brast02G163200, Brast06G110100,
Brast07G074800, Brast08G106000, Brast09G188600, Brast02G071300, Brast04G287700, Brast08G153600, Brast02G007400, Brast02G025000, Brast04G097800, Brast07G037100, Brast01G093900, Brast10G159900, Brast09G255000, Brast10G115300, Brast02G301600, Brast09G137600, Brast04G114400, Brast01G045400, Brast04G126200, Brast01G310300, Brast08G130600, Brast08G164500

Regulon: Brast07G170000 targets
